Organism: Mus musculus (translated from human by orthology)

Regulation collected from pathway and interaction resources:
Signalling regulators without a cited paper, each activates [this gene product]: Lbr, Mlc1 [Wang]
Binding partners, no direction known: C3 [BioGRID, HINT, HPRD; PMID 11513971, 3421908, 24797388, 31507604, 31552043, 36173177]; Cfb [HINT, HPRD, SPIKE; PMID 10861231, 31507604, 36173177, 3140783, 16189514]; Fkbp6 [HuRI, IntAct; PMID 32296183]; Spag8 [HuRI, IntAct; PMID 32296183]

Target: Cfp
Identifier: P11680
Protein name: Properdin